Pathway: Vancomycin resistance - Xenorhabdus stockiae
KEGG pathway xsk01502
Organism: Xenorhabdus stockiae (Prokaryotes > Bacteria > Enterobacteria > Xenorhabdus)
Derived from the reference map by orthology, which does not show that the pathway is active here.
Only part of this genome's gene assignments is listed here.
Class: Human Diseases > Drug resistance: antimicrobial

[Genes]
  mraY (AB0856_003173): phospho-N-acetylmuramoyl-pentapeptide-transferase [K01000; EC 2.7.8.13]
  murF (AB0856_003174): UDP-N-acetylmuramoyl-tripeptide--D-alanyl-D-alanine ligase [K01929; EC 6.3.2.10]
  murG (AB0856_003170): UDP-N-acetylglucosamine--N-acetylmuramyl-(pentapeptide) pyrophosphoryl-undecaprenol N-acetylglucosamine transferase [K02563; EC 2.4.1.227]
